41447 (GEMsforTrophicLevels): Fatty acid oxidation (part 2 of 4)
Organism: Seriola dumerili
519 reactions and 77 genes.

147. Beta Oxidation of Fatty Acid (FAOXC183803m), EC 4.2.1.74
   5 CoA + 2 FAD + 5 H2O + linolenoyl-CoA + 5 NAD+ → 5 acetyl-CoA + 2 FADH2 + 5 H+ + 5 NADH + octanoyl-CoA  (mitochondria)
   Genes: acads or acadm

148. Fatty Acid Beta Oxidation (C18:3->C16:3), Mitochondrial (FAOXC183C163m)
   CoA + FAD + H2O + linolenoyl-CoA + NAD+ → acetyl-CoA + FADH2 + H+ + NADH + 7,10,13-Hexadecatrienoyl Coenzyme A  (mitochondria)
   Genes: hadhb and hadhab and acadvl
   Evidence: PMID 20195903, 20490924

149. Fatty Acid Beta Oxidation (C16:3->C14:3), Mitochondrial (FAOXC163C143m)
   CoA + FAD + H2O + NAD+ + 7,10,13-Hexadecatrienoyl Coenzyme A → acetyl-CoA + FADH2 + H+ + NADH + 5,8,11-Tetradecatrienoyl Coenzyme A  (mitochondria)
   Genes: hadhb and hadhab and acadvl
   Evidence: PMID 20195903, 20490924

150. Fatty Acid Beta Oxidation (C14:3->C12:3), Mitochondrial (FAOXC143C123m)
   CoA + FAD + H2O + NAD+ + 5,8,11-Tetradecatrienoyl Coenzyme A → acetyl-CoA + FADH2 + H+ + NADH + 3,6,9-Dodecatrienoyl Coenzyme A  (mitochondria)
   Genes: hadhb and hadhab and acadvl
   Evidence: PMID 20195903, 20490924

151. Isomerization (C12:3), Mitochondrial (FAOXC123m)
   3,6,9-Dodecatrienoyl Coenzyme A → 2,6,9-Dodecatrienoyl Coenzyme A  (mitochondria)
   Genes: eci1

152. Fatty Acid Beta Oxidation (C12:3->C10:2), Mitochondrial (FAOXC123C102m)
   CoA + H2O + NAD+ + 2,6,9-Dodecatrienoyl Coenzyme A → acetyl-CoA + H+ + NADH + 4,7-Decadienoyl Coenzyme A  (mitochondria)
   Genes: hadh and acaa2 and echs1
   Evidence: PMID 20195903, 20490924

153. Fatty Acid Beta Oxidation (C10:2->C10:3), Mitochondrial (FAOXC102C103m)
   FAD + 4,7-Decadienoyl Coenzyme A → FADH2 + 2,4,7-Decatrienoyl Coenzyme A  (mitochondria)
   Genes: acadm
   Evidence: PMID 15337167

154. Fatty Acid Beta Oxidation (C10:3->C10:2), Mitochondrial (FAOXC103C102m)
   H+ + NADPH + 2,4,7-Decatrienoyl Coenzyme A → NADP+ + 3,7-Decadienoyl Coenzyme A  (mitochondria)
   Genes: decr1
   Evidence: PMID 7818482

155. Isomerization (C10:2), Mitochondrial (FAOXC102m)
   3,7-Decadienoyl Coenzyme A → 2,7-Decadienoyl Coenzyme A  (mitochondria)
   Genes: eci1

156. Fatty Acid Beta Oxidation (C10:2->C8:1), Mitochondrial (FAOXC102C81m)
   CoA + H2O + NAD+ + 2,7-Decadienoyl Coenzyme A → acetyl-CoA + H+ + NADH + 5-Octenoyl Coenzyme A  (mitochondria)
   Genes: hadh and acaa2 and echs1
   Evidence: PMID 20195903, 20490924

157. Fatty Acid Beta Oxidation (C8:1->C6:1), Mitochondrial (FAOXC81C61m)
   CoA + FAD + H2O + NAD+ + 5-Octenoyl Coenzyme A → acetyl-CoA + FADH2 + H+ + NADH + 3-Hexenoyl Coenzyme A  (mitochondria)
   Genes: hadh and acadm and acaa2 and echs1
   Evidence: PMID 20195903, 20490924

158. Isomerization (C6:1), Mitochondrial (FAOXC61m)
   3-Hexenoyl Coenzyme A → (2E)-hexenoyl-CoA  (mitochondria)
   Genes: eci1

159. Hydrolysis of 7, 10, 13-Hexadecatrienoylcoa to 7, 10, 13-Hexadecatrienoic Acid (HEXDTRm), EC 3.1.2.2
   H2O + 7,10,13-Hexadecatrienoyl Coenzyme A → CoA + H+ + (Z,Z,Z)-7,10,13-Hexadecatrienoic Acid  (mitochondria)
   Genes: acot7 or acot20 or LOC111233904 or ENSSDUG00000009814 or ENSSDUG00000009820 or acot8 or acot13
   Evidence: PMID 11755680

160. Beta Oxidation Fatty Acid (FAOXC1811603m), EC 4.2.1.74
   5 CoA + 4 FAD + 5 H2O + 5 NAD+ + oleoyl-CoA → 5 acetyl-CoA + 4 FADH2 + 5 H+ + 5 NADH + octanoyl-CoA  (mitochondria)
   Genes: acads or acadm

161. Fatty-Acid- Coenzyme A Ligase (FACOAL1813), EC 6.2.1.3
   ATP + CoA + elaidate ⇌ (2E)-octadecenoyl-CoA + AMP + PPi  (cytosol)
   Genes: acsl1a or LOC111226578
   Evidence: PMID 15292367

162. Fatty-Acid- Coenzyme A Ligase (Butanoate), Mitochondrial (FACOAL40im), EC 6.2.1.2
   ATP + CoA + butyrate → AMP + butyryl-CoA + PPi  (mitochondria)
   Genes: acss2l or LOC111239722
   Evidence: PMID 11470804, 3297476

163. Beta Oxidation of Long Chain Fatty Acid (FAOXC11), EC 1.3.99.3
   CoA + H2O + NAD+ + 4,8-Dimethylnonanoyl Coenzyme A → acetyl-CoA + 3 H+ + NADH + 2,6-Dimethylheptanoyl Coenzyme A  (mitochondria)
   Genes: acadm
   Evidence: PMID 9819701

164. Beta Oxidation of Long Chain Fatty Acid (Odd Chain) (FAOXC170m), EC 1.3.99.3
   7 CoA + 7 FAD + 7 H2O + heptadecanoyl-CoA + 7 NAD+ → 7 acetyl-CoA + 7 FADH2 + 7 H+ + 7 NADH + propanoyl-CoA  (mitochondria)
   Genes: acadm
   Evidence: PMID 2565344

165. Beta Oxidation of Fatty Acid (FAOXC18280m), EC 4.2.1.74
   (6Z,9Z)-octadecadienoyl-CoA + 5 CoA + 3 FAD + 5 H2O + 5 NAD+ → 5 acetyl-CoA + 3 FADH2 + 5 H+ + 5 NADH + octanoyl-CoA  (mitochondria)
   Genes: acads or acadm

166. Beta Oxidation of Long Chain Fatty Acid (FAOXC183806x), EC 4.2.1.74
   5 CoA + gamma-linolenoyl-CoA + 5 H2O + 5 NAD+ + 2 O2 → 5 acetyl-CoA + 5 H+ + 2 H2O2 + 5 NADH + octanoyl-CoA  (peroxisome)
   Genes: (hsd17b4 and acox1 and acaa1) or (ehhadh and acox1 and acaa1)

167. Acetyl Coenzyme A C-Acyltransferase (RE3158X), EC 2.3.1.16
   3-oxo-all-cis-6,9,12,15,18-tetracosapentaenoyl-CoA + CoA + 2 H+ ⇌ acetyl-CoA + (7Z,10Z,13Z,16Z)-docosatetraenoyl-CoA  (peroxisome)
   Genes: acaa1
   Evidence: PMID 11734209

168. Beta Oxidation of Long Chain Fatty Acid (FAOXC2242046x), EC 4.2.1.74
   CoA + H2O + NAD+ + O2 + (7Z,10Z,13Z,16Z)-docosatetraenoyl-CoA → acetyl-CoA + arachidonyl-CoA + H+ + H2O2 + NADH  (peroxisome)
   Genes: (hsd17b4 and acox1 and acaa1) or (ehhadh and acox1 and acaa1)

169. Palmitoyl Coenzyme A:L-Carnitine O-Palmitoyltransferase (r0443), EC 2.3.1.21
   arachidonyl-CoA + L-carnitine → CoA + arachidonyl-carnitine  (peroxisome)
   Genes: cpt2 and cpt1ab
   Evidence: PMID 1735445, 1988962, 2355017, 6361812, 7892212

170. Peroxisomal Acyl Coenzyme A Thioesterase (PTE5x), EC 4.1.1.65
   H2O + (7Z,10Z,13Z,16Z)-docosatetraenoyl-CoA → CoA + H+ + adrenic acid  (peroxisome)
   Genes: acot20 or LOC111233904 or ENSSDUG00000009814 or ENSSDUG00000009820
   Evidence: PMID 10944470

171. Fatty Acid Beta Oxidation (C8->C6), Peroxisomal (FAOXC8C6x)
   CoA + H2O + NAD+ + O2 + octanoyl-CoA → acetyl-CoA + H+ + H2O2 + hexanoyl-CoA + NADH  (peroxisome)
   Genes: hsd17b4 and ehhadh and acox1 and acaa1
   Evidence: PMID 11411544

172. Fatty Acid Beta Oxidation (C6->C4), Peroxisomal (FAOXC6C4x)
   CoA + H2O + hexanoyl-CoA + NAD+ + O2 → acetyl-CoA + butyryl-CoA + H+ + H2O2 + NADH  (peroxisome)
   Genes: hsd17b4 and ehhadh and acox1 and acaa1
   Evidence: PMID 11356164

173. Acylcoa Hydrolase, Peroxisome (HXCOAx)
   H2O + hexanoyl-CoA ⇌ CoA + H+ + Hexanoate (N-C6:0)  (peroxisome)

174. Beta Oxidation of Long Chain Fatty Acid (FAOXC200180m), EC 4.2.1.74
   CoA + eicosanoyl-CoA + FAD + H2O + NAD+ → acetyl-CoA + FADH2 + H+ + NADH + stearoyl-CoA  (mitochondria)
   Genes: acads or acadm

175. Beta Oxidation of Long Chain Fatty Acid (FAOXC180), EC 1.3.99.3
   CoA + FAD + H2O + NAD+ + stearoyl-CoA → acetyl-CoA + FADH2 + H+ + NADH + palmitoyl-CoA  (mitochondria)
   Genes: acads or acadm
   Evidence: PMID 2565344, 3035565

176. Beta Oxidation of Long Chain Fatty Acid (FAOXC160), EC 1.3.99.3
   7 CoA + 7 FAD + 7 H2O + 7 NAD+ + palmitoyl-CoA → 8 acetyl-CoA + 7 FADH2 + 7 H+ + 7 NADH  (mitochondria)
   Genes: acads or acadm
   Evidence: PMID 2565344, 3035565

177. Beta Oxidation of Long Chain Fatty Acid (FAOXC16080m), EC 4.2.1.74
   4 CoA + 4 FAD + 4 H2O + 4 NAD+ + palmitoyl-CoA → 4 acetyl-CoA + 4 FADH2 + 4 H+ + 4 NADH + octanoyl-CoA  (mitochondria)
   Genes: acads or acadm

178. Palmitoyl Coenzyme A:Oxygen 2-Oxidoreductase (r0310), EC 1.3.99.3
   palmitoyl-CoA + ubiquinone → (2E)-hexadecenoyl-CoA + ubiquinol  (mitochondria)
   Genes: acox3 or acadm or acox1 or acadvl or acadl
   Evidence: PMID 17603022, 1774065, 3597357, 6240978, 7876265

179. Fatty Acid Beta Oxidation (C16->C14), Mitochondrial (FAOXC16C14m)
   CoA + FAD + H2O + NAD+ + palmitoyl-CoA → acetyl-CoA + FADH2 + H+ + myristoyl-CoA + NADH  (mitochondria)
   Genes: hadhb and hadhab and acadvl
   Evidence: PMID 20195903, 20490924

180. Beta Oxidation of Long Chain Fatty Acid (FAOXC140), EC 1.3.99.3
   6 CoA + 6 FAD + 6 H2O + myristoyl-CoA + 6 NAD+ → 7 acetyl-CoA + 6 FADH2 + 6 H+ + 6 NADH  (mitochondria)
   Genes: acads or acadm
   Evidence: PMID 2565344

181. Trans-Tetradec-2-Enoyl Coenzyme A Reductase (r0652), EC 1.3.1.38
   myristoyl-CoA + NADP+ ⇌ (2E)-tetradecenoyl-CoA + H+ + NADPH  (mitochondria)
   Genes: pecr or mecr
   Evidence: PMID 12654921

182. Acyl-CoA Oxidase (r1449), EC 1.3.3.6
   myristoyl-CoA + ubiquinone → (2E)-tetradecenoyl-CoA + ubiquinol  (mitochondria)
   Genes: acox3 or acox1
   Evidence: PMID 17603022, 1774065, 3597357, 6240978, 7876265

183. Fatty Acid Beta Oxidation (C14->C12), Mitochondrial (FAOXC14C12m)
   CoA + FAD + H2O + myristoyl-CoA + NAD+ → acetyl-CoA + FADH2 + H+ + lauroyl-CoA + NADH  (mitochondria)
   Genes: hadhb and hadhab and acadvl
   Evidence: PMID 20195903, 20490924

184. Trans-Dodec-2-Enoyl Coenzyme A Reductase (r0638), EC 1.3.1.38
   lauroyl-CoA + NADP+ ⇌ (2E)-dodecenoyl-CoA + H+ + NADPH  (mitochondria)
   Genes: pecr or mecr
   Evidence: PMID 12654921

185. Acyl-CoA Oxidase (r1447), EC 1.3.3.6
   lauroyl-CoA + ubiquinone → (2E)-dodecenoyl-CoA + ubiquinol  (mitochondria)
   Genes: acox3 or acox1
   Evidence: PMID 17603022, 1774065, 3597357, 6240978, 7876265

186. Fatty Acid Beta Oxidation (C12->C10), Mitochondrial (FAOXC12C10m)
   CoA + FAD + H2O + lauroyl-CoA + NAD+ → acetyl-CoA + decanoyl-CoA + FADH2 + H+ + NADH  (mitochondria)
   Genes: hadh and acadm and acaa2 and echs1
   Evidence: PMID 20195903, 20490924

187. Trans-Dec-2-Enoyl Coenzyme A Reductase (r0735), EC 1.3.1.38
   decanoyl-CoA + NADP+ ⇌ (2E)-decenoyl-CoA + H+ + NADPH  (mitochondria)
   Genes: pecr or mecr
   Evidence: PMID 12654921

188. Fatty Acid Beta Oxidation (C10:1->C8), Mitochondrial (FAOXC101C8m)
   (2E)-decenoyl-CoA + CoA + H2O + NAD+ → acetyl-CoA + H+ + NADH + octanoyl-CoA  (mitochondria)
   Genes: hadh and acaa2 and echs1
   Evidence: PMID 20195903, 20490924

189. Acyl-CoA Oxidase (r1451), EC 1.3.3.6
   decanoyl-CoA + ubiquinone → (2E)-decenoyl-CoA + ubiquinol  (mitochondria)
   Genes: acox3 or acox1
   Evidence: PMID 17603022, 1774065, 3597357, 6240978, 7876265

190. Fatty Acid Beta Oxidation (C10->Ohc10), Mitochondrial (FAOXC10C10OHm)
   decanoyl-CoA + FAD + H2O → (S)-hydroxydecanoyl-CoA + FADH2  (mitochondria)
   Genes: acadm and echs1
   Evidence: PMID 1730577, 1912723, 7318031

191. Transport of (S)-3-Hydroxydecanoyl Coenzyme A from Mitochondria into the Cytosol (HDCACBP)
   (S)-hydroxydecanoyl-CoA [mitochondria] ⇌ (S)-hydroxydecanoyl-CoA [cytosol]
   Genes: dbi
   Evidence: PMID 20511713, 11859412, 16908521, 8001684

192. Fatty Acid Beta Oxidation (C10->C8), Mitochondrial (FAOXC10C8m)
   CoA + decanoyl-CoA + FAD + H2O + NAD+ → acetyl-CoA + FADH2 + H+ + NADH + octanoyl-CoA  (mitochondria)
   Genes: hadh and acadm and acaa2 and echs1
   Evidence: PMID 20195903, 20490924

193. Fatty Acid Beta Oxidation (C12->Ohc12), Mitochondrial (FAOXC12C12OHm)
   FAD + H2O + lauroyl-CoA → (S)-3-hydroxydodecanoyl-CoA + FADH2  (mitochondria)
   Genes: acadm and echs1
   Evidence: PMID 1730577

194. Transport of (S)-3-Hydroxydodecanoyl Coenzyme A from Mitochondria into the Cytosol (HDDACBP)
   (S)-3-hydroxydodecanoyl-CoA [mitochondria] ⇌ (S)-3-hydroxydodecanoyl-CoA [cytosol]
   Genes: dbi
   Evidence: PMID 20511713, 11859412, 16908521, 8001684

195. Fatty Acid Beta Oxidation (C14->C14Oh), Mitochondrial (FAOXC14C14OHm)
   FAD + H2O + myristoyl-CoA → (S)-3-hydroxytetradecanoyl-CoA + FADH2  (mitochondria)
   Genes: hadhab and acadvl
   Evidence: PMID 11427448

196. Transport of (S)-3-Hydroxytetradecanoyl Coenzyme A from Mitochondria into the Cytosol (HTDCACBP)
   (S)-3-hydroxytetradecanoyl-CoA [mitochondria] ⇌ (S)-3-hydroxytetradecanoyl-CoA [cytosol]
   Genes: dbi
   Evidence: PMID 20511713, 11859412, 16908521, 8001684

197. Fatty Acid Beta Oxidation (C16->C16Oh), Mitochondrial (FAOXC16C16OHm)
   FAD + H2O + palmitoyl-CoA → FADH2 + 3-Hydroxyhexadecanoyl Coenzyme A  (mitochondria)
   Genes: hadhab and acadvl
   Evidence: PMID 9510849

198. Transport of 3-Hydroxyhexadecanoylcoa from Mitochondria into the Cytosol (HDECAACBP)
   3-Hydroxyhexadecanoyl Coenzyme A [mitochondria] ⇌ 3-Hydroxyhexadecanoyl Coenzyme A [cytosol]
   Genes: dbi
   Evidence: PMID 20511713, 11859412, 16908521, 8001684

199. Fatty Acid Beta Oxidation (C18->C18Oh), Mitochondrial (FAOXC18C18OHm)
   FAD + H2O + stearoyl-CoA → FADH2 + (S)-3-Hydroxyoctadecanoyl Coenzyme A  (mitochondria)
   Genes: hadhab and acadvl
   Evidence: PMID 11751554

200. Transport of (S)-3-Hydroxyoctadecanoyl Coenzyme A from Mitochondria into the Cytosol (HOCDACBP)
   (S)-3-Hydroxyoctadecanoyl Coenzyme A [mitochondria] ⇌ (S)-3-Hydroxyoctadecanoyl Coenzyme A [cytosol]
   Genes: dbi
   Evidence: PMID 20511713, 11859412, 16908521, 8001684

201. Beta Oxidation of Fatty Acid (FAOXC2031836m), EC 4.2.1.74
   CoA + dihomo-gamma-linolenoyl-CoA + FAD + H2O + NAD+ → acetyl-CoA + FADH2 + gamma-linolenoyl-CoA + H+ + NADH  (mitochondria)
   Genes: acads or acadm

202. Beta Oxidation of Fatty Acid (FAOXC183806m), EC 4.2.1.74
   5 CoA + gamma-linolenoyl-CoA + 5 H2O + 5 NAD+ + 2 O2 → 5 acetyl-CoA + 5 H+ + 2 H2O2 + 5 NADH + octanoyl-CoA  (mitochondria)
   Genes: acads or acadm

203. Fatty Acid Beta Oxidation (C18:3->C16:3), Mitochondrial (FAOXC183C163Gm)
   CoA + FAD + gamma-linolenoyl-CoA + H2O + NAD+ → acetyl-CoA + FADH2 + H+ + NADH + 4,7,10-Hexadecatrienoyl Coenzyme A  (mitochondria)
   Genes: hadhb and hadhab and acadvl
   Evidence: PMID 20195903, 20490924

204. Fatty Acid Beta Oxidation (C16:3->C16:4), Mitochondrial (FAOXC163C164Gm)
   FAD + 4,7,10-Hexadecatrienoyl Coenzyme A → FADH2 + 2,4,7,10-Hexadecatetraenoyl Coenzyme A  (mitochondria)
   Genes: acadvl

205. Fatty Acid Beta Oxidation (C16:4->C16:3), Mitochondrial (FAOXC164GC163m)
   H+ + NADPH + 2,4,7,10-Hexadecatetraenoyl Coenzyme A → NADP+ + 3,7,10-Hexadecatrienoyl Coenzyme A  (mitochondria)
   Genes: decr1
   Evidence: PMID 7818482

206. Isomerization (C16:3), Mitochondrial (FAOXC163Gm)
   3,7,10-Hexadecatrienoyl Coenzyme A → 2,7,10-Hexadecatrienoyl Coenzyme A  (mitochondria)
   Genes: eci1

207. Fatty Acid Beta Oxidation (C16:3->C14:2), Mitochondrial (FAOXC163GC142m)
   CoA + H2O + NAD+ + 2,7,10-Hexadecatrienoyl Coenzyme A → acetyl-CoA + H+ + NADH + 5,8-Tetradecadienoyl Coenzyme A  (mitochondria)
   Genes: hadhb and hadhab
   Evidence: PMID 20195903, 20490924

208. Fatty Acid Beta Oxidation (C14:2->C12:2), Mitochondrial (FAOXC142C122m)
   CoA + FAD + H2O + NAD+ + 5,8-Tetradecadienoyl Coenzyme A → acetyl-CoA + FADH2 + H+ + NADH + 3,6-Dodecadienoyl Coenzyme A  (mitochondria)
   Genes: hadhb and hadhab and acadvl
   Evidence: PMID 20195903, 20490924

209. Isomerization (C12:2), Mitochondrial (FAOXC122m)
   3,6-Dodecadienoyl Coenzyme A → 2,6-Dodecadienoyl Coenzyme A  (mitochondria)
   Genes: eci1

210. Fatty Acid Beta Oxidation (C12:2->C10:1), Mitochondrial (FAOXC122C101m)
   CoA + H2O + NAD+ + 2,6-Dodecadienoyl Coenzyme A → 4-cis-decenoyl-CoA + acetyl-CoA + H+ + NADH  (mitochondria)
   Genes: hadh and acaa2 and echs1
   Evidence: PMID 20195903, 20490924

211. Acyl Coenzyme A Oxidase (RE3626M), EC 1.3.3.6
   4-cis-decenoyl-CoA + O2 → 2-trans-4-cis-decadienoyl-CoA + H2O2  (mitochondria)
   Genes: acox1
   Evidence: PMID 11356164, 7775433

212. Reduction (C10:2->C10:1), Mitochondrial (FAOXC102C101m)
   2-trans-4-cis-decadienoyl-CoA + H+ + NADPH → NADP+ + trans-3-decenoyl-CoA  (mitochondria)
   Genes: decr1
   Evidence: PMID 7818482

213. Beta Oxidation Fatty Acid (FAOXC204184m), EC 4.2.1.74
   (8Z,11Z,14Z,17Z)-eicosatetraenoyl-CoA + CoA + FAD + H2O + NAD+ → (6Z,9Z,12Z,15Z)-octadecatetraenoyl-CoA + acetyl-CoA + FADH2 + H+ + NADH  (mitochondria)
   Genes: acads or acadm

214. Beta Oxidation of Fatty Acid (FAOXC18480m), EC 4.2.1.74
   (6Z,9Z,12Z,15Z)-octadecatetraenoyl-CoA + 5 CoA + FAD + 5 H2O + 5 NAD+ → 5 acetyl-CoA + FADH2 + 5 H+ + 5 NADH + octanoyl-CoA  (mitochondria)
   Genes: acads or acadm

215. Fatty Acid Beta Oxidation (C18:4->C16:4), Mitochondrial (FAOXC184C164m)
   (6Z,9Z,12Z,15Z)-octadecatetraenoyl-CoA + CoA + FAD + H2O + NAD+ → acetyl-CoA + FADH2 + H+ + NADH + 4,7,10,13-Hexadecatetraenoyl Coenzyme A  (mitochondria)
   Genes: hadhb and hadhab and acadvl
   Evidence: PMID 20195903, 20490924

216. Fatty Acid Beta Oxidation (C16:4->C16:5), Mitochondrial (FAOXC164C165m)
   FAD + 4,7,10,13-Hexadecatetraenoyl Coenzyme A → FADH2 + 2,4,7,10,13-Hexadecapentaenoyl Coenzyme A  (mitochondria)
   Genes: acadvl

217. Fatty Acid Beta Oxidation (C16:5->C16:4), Mitochondrial (FAOXC165C164m)
   H+ + NADPH + 2,4,7,10,13-Hexadecapentaenoyl Coenzyme A → NADP+ + 3,7,10,13-Hexadecatetraenoyl Coenzyme A  (mitochondria)
   Genes: decr1
   Evidence: PMID 7818482

218. Isomerization (C16:4), Mitochondrial (FAOXC164m)
   3,7,10,13-Hexadecatetraenoyl Coenzyme A → 2,7,10,13-Hexadecatetraenoyl Coenzyme A  (mitochondria)
   Genes: eci1

219. Fatty Acid Beta Oxidation (C16:4->C14:3), Mitochondrial (FAOXC164C143m)
   CoA + H2O + NAD+ + 2,7,10,13-Hexadecatetraenoyl Coenzyme A → acetyl-CoA + H+ + NADH + 5,8,11-Tetradecatrienoyl Coenzyme A  (mitochondria)
   Genes: hadhb and hadhab
   Evidence: PMID 20195903, 20490924

220. Beta Oxidation of Long Chain Fatty Acid (FAOXC2242046m), EC 4.2.1.74
   (7Z,10Z,13Z,16Z)-docosatetraenoyl-CoA + CoA + FAD + H2O + NAD+ → acetyl-CoA + arachidonyl-CoA + FADH2 + H+ + NADH  (mitochondria)
   Genes: acads or acadm

221. Beta Oxidation of Long Chain Fatty Acid (FAOXC204), EC 1.3.99.3
   arachidonyl-CoA + 9 CoA + 5 FAD + 9 H2O + 9 NAD+ → 10 acetyl-CoA + 5 FADH2 + 9 H+ + 9 NADH  (mitochondria)
   Genes: acads or acadm
   Evidence: PMID 2565344, 3035565

222. Acyl Coenzyme A Oxidase (RE2985M), EC 1.3.3.6
   arachidonyl-CoA + O2 → 2-trans-cis,cis,cis,cis-4,8,11,14-eicosapentaenoyl-CoA + H2O2  (mitochondria)
   Genes: acox1
   Evidence: PMID 10407780, 7775433

223. Beta Oxidation of Long Chain Fatty Acid (FAOXC2252053m), EC 4.2.1.74
   (4Z,7Z,10Z,13Z,16Z)-docosapentaenoyl-CoA + CoA + H2O + NAD+ + O2 → (5Z,8Z,11Z,14Z,17Z)-eicosapentaenoyl-CoA + acetyl-CoA + H+ + H2O2 + NADH  (mitochondria)
   Genes: acads or acadm

224. Beta Oxidation of Fatty Acid (FAOXC2051843m), EC 4.2.1.74
   (5Z,8Z,11Z,14Z,17Z)-eicosapentaenoyl-CoA + CoA + H2O + NAD+ → (6Z,9Z,12Z,15Z)-octadecatetraenoyl-CoA + acetyl-CoA + H+ + NADH  (mitochondria)
   Genes: acads or acadm

225. Beta Oxidation of Long Chain Fatty Acid (FAOXC226205m), EC 4.2.1.74
   (4Z,7Z,10Z,13Z,16Z,19Z)-docosahexaenoyl-CoA + CoA + H2O + NAD+ → (5Z,8Z,11Z,14Z,17Z)-eicosapentaenoyl-CoA + acetyl-CoA + H+ + NADH  (mitochondria)
   Genes: acads or acadm
   Evidence: PMID 2565344, 3035565

226. Beta Oxidation of Long Chain Fatty Acid (FAOXC241181x), EC 4.2.1.74
   (15Z)-tetracosenoyl-CoA + 3 CoA + 3 H2O + 3 NAD+ + 3 O2 → 3 acetyl-CoA + 3 H+ + 3 H2O2 + 3 NADH + oleoyl-CoA  (peroxisome)
   Genes: (hsd17b4 and acox1 and acaa1) or (ehhadh and acox1 and acaa1)

227. Beta Oxidation of Long Chain Fatty Acid (FAOXC2442246x), EC 4.2.1.74
   (9Z,12Z,15Z,18Z)-tetracosatetraenoyl-CoA + CoA + H2O + NAD+ + O2 → acetyl-CoA + H+ + H2O2 + NADH + (7Z,10Z,13Z,16Z)-docosatetraenoyl-CoA  (peroxisome)
   Genes: (hsd17b4 and acox1 and acaa1) or (ehhadh and acox1 and acaa1)

228. Beta Oxidation of Long Chain Fatty Acid (FAOXC2452253x), EC 4.2.1.74
   (9Z,12Z,15Z,18Z,21Z)-tetracosapentaenoyl-CoA + CoA + H2O + NAD+ + O2 → acetyl-CoA + H+ + H2O2 + NADH + (7Z,10Z,13Z,16Z,19Z)-docosapentaenoyl-CoA  (peroxisome)
   Genes: (hsd17b4 and acox1 and acaa1) or (ehhadh and acox1 and acaa1)

229. Beta Oxidation of Long Chain Fatty Acid (FAOXC2452256x), EC 4.2.1.74
   (6Z,9Z,12Z,15Z,18Z)-tetracosapentaenoyl-CoA + CoA + H2O + NAD+ + O2 → (4Z,7Z,10Z,13Z,16Z)-docosapentaenoyl-CoA + acetyl-CoA + H+ + H2O2 + NADH  (peroxisome)
   Genes: (hsd17b4 and acox1 and acaa1) or (ehhadh and acox1 and acaa1)

230. Beta Oxidation of Long Chain Fatty Acid (FAOXC2252053x), EC 4.2.1.74
   (4Z,7Z,10Z,13Z,16Z)-docosapentaenoyl-CoA + CoA + H2O + NAD+ + O2 → acetyl-CoA + H+ + H2O2 + NADH + (5Z,8Z,11Z,14Z,17Z)-eicosapentaenoyl-CoA  (peroxisome)
   Genes: (hsd17b4 and acox1 and acaa1) or (ehhadh and acox1 and acaa1)

231. Beta Oxidation of Long Chain Fatty Acid (FAOXC2051843x), EC 4.2.1.74
   CoA + H2O + NAD+ + (5Z,8Z,11Z,14Z,17Z)-eicosapentaenoyl-CoA → acetyl-CoA + H+ + NADH + (6Z,9Z,12Z,15Z)-octadecatetraenoyl-CoA  (peroxisome)
   Genes: (ehhadh and acox1 and acaa1) or (hsd17b4 and acox1 and acaa1)

232. Beta Oxidation of Long Chain Fatty Acid (FAOXC18480x), EC 4.2.1.74
   5 CoA + 5 H2O + 5 NAD+ + O2 + (6Z,9Z,12Z,15Z)-octadecatetraenoyl-CoA → 5 acetyl-CoA + 5 H+ + H2O2 + 5 NADH + octanoyl-CoA  (peroxisome)
   Genes: (hsd17b4 and acox1 and acaa1) or (ehhadh and acox1 and acaa1)

233. Fatty Acid Beta Oxidation (C18:4->C16:4), Peroxisomal (FAOXC184C164x)
   CoA + H2O + NAD+ + O2 + (6Z,9Z,12Z,15Z)-octadecatetraenoyl-CoA → acetyl-CoA + H+ + H2O2 + NADH + 4,7,10,13-Hexadecatetraenoyl Coenzyme A  (peroxisome)
   Genes: hsd17b4 and ehhadh and acox1 and acaa1
   Evidence: PMID 20558530

234. Fatty Acid Beta Oxidation (C16:4->C16:5), Peroxisomal (FAOXC164C165x)
   O2 + 4,7,10,13-Hexadecatetraenoyl Coenzyme A → H2O2 + 2,4,7,10,13-Hexadecapentaenoyl Coenzyme A  (peroxisome)
   Genes: acox1
   Evidence: PMID 18536048, 17458872

235. Fatty Acid Beta Oxidation (C16:5->C16:4), Peroxisomal (FAOXC165C164x)
   H+ + NADPH + 2,4,7,10,13-Hexadecapentaenoyl Coenzyme A → NADP+ + 3,7,10,13-Hexadecatetraenoyl Coenzyme A  (peroxisome)
   Genes: decr2
   Evidence: PMID 11514237

236. Isomerization (C16:4), Peroxisomal (FAOXC164x)
   3,7,10,13-Hexadecatetraenoyl Coenzyme A → 2,7,10,13-Hexadecatetraenoyl Coenzyme A  (peroxisome)
   Genes: eci2 or ehhadh
   Evidence: PMID 2303409, 10419495

237. Fatty Acid Beta Oxidation (C16:4->C14:3), Peroxisomal (FAOXC164C143x)
   CoA + H2O + NAD+ + 2,7,10,13-Hexadecatetraenoyl Coenzyme A → acetyl-CoA + H+ + NADH + 5,8,11-Tetradecatrienoyl Coenzyme A  (peroxisome)
   Genes: hsd17b4 and ehhadh and acaa1
   Evidence: PMID 7876265, 20558530

238. Fatty Acid Beta Oxidation (C14:3->C12:3), Peroxisomal (FAOXC143C123x)
   CoA + H2O + NAD+ + O2 + 5,8,11-Tetradecatrienoyl Coenzyme A → acetyl-CoA + H+ + H2O2 + NADH + 3,6,9-Dodecatrienoyl Coenzyme A  (peroxisome)
   Genes: hsd17b4 and ehhadh and acox1 and acaa1
   Evidence: PMID 20558530

239. Isomerization (C12:3), Peroxisomal (FAOXC123x)
   3,6,9-Dodecatrienoyl Coenzyme A → 2,6,9-Dodecatrienoyl Coenzyme A  (peroxisome)
   Genes: eci2 or ehhadh
   Evidence: PMID 2303409, 10419495

240. Fatty Acid Beta Oxidation (C12:3->C10:2), Peroxisomal (FAOXC123C102x)
   CoA + H2O + NAD+ + 2,6,9-Dodecatrienoyl Coenzyme A → acetyl-CoA + H+ + NADH + 4,7-Decadienoyl Coenzyme A  (peroxisome)
   Genes: hsd17b4 and ehhadh and acaa1
   Evidence: PMID 20558530, 20064629

241. Fatty Acid Beta Oxidation (C10:2->C10:3), Peroxisomal (FAOXC102C103x)
   O2 + 4,7-Decadienoyl Coenzyme A → H2O2 + 2,4,7-Decatrienoyl Coenzyme A  (peroxisome)
   Genes: acox1
   Evidence: PMID 18536048, 17458872

242. Fatty Acid Beta Oxidation (C10:3->C10:2), Peroxisomal (FAOXC103C102x)
   H+ + NADPH + 2,4,7-Decatrienoyl Coenzyme A → NADP+ + 3,7-Decadienoyl Coenzyme A  (peroxisome)
   Genes: decr2
   Evidence: PMID 11514237

243. Isomerization (C10:2), Peroxisomal (FAOXC102x)
   3,7-Decadienoyl Coenzyme A → 2,7-Decadienoyl Coenzyme A  (peroxisome)
   Genes: eci2 or ehhadh
   Evidence: PMID 2303409, 10419495

244. Fatty Acid Beta Oxidation (C10:2->C8:1), Peroxisomal (FAOXC102C81x)
   CoA + H2O + NAD+ + 2,7-Decadienoyl Coenzyme A → acetyl-CoA + H+ + NADH + 5-Octenoyl Coenzyme A  (peroxisome)
   Genes: hsd17b4 and ehhadh and acaa1
   Evidence: PMID 20558530

245. Fatty Acid Beta Oxidation (C8:1->C6:1), Peroxisomal (FAOXC81C61x)
   CoA + H2O + NAD+ + O2 + 5-Octenoyl Coenzyme A → acetyl-CoA + H+ + H2O2 + NADH + 3-Hexenoyl Coenzyme A  (peroxisome)
   Genes: hsd17b4 and ehhadh and acox1 and acaa1
   Evidence: PMID 20558530

246. Isomerization (C6:1), Peroxisomal (FAOXC61x)
   3-Hexenoyl Coenzyme A → (2E)-hexenoyl-CoA  (peroxisome)
   Genes: eci2 or ehhadh
   Evidence: PMID 2303409, 10419495

247. Fatty Acid Beta Oxidation (C6:1->C4:0), Peroxisomal (FAOXC61C4x)
   (2E)-hexenoyl-CoA + CoA + H2O + NAD+ → acetyl-CoA + butyryl-CoA + H+ + NADH  (peroxisome)
   Genes: hsd17b4 and ehhadh and acaa1
   Evidence: PMID 20064629

248. Fatty Acid Beta Oxidation (C22:5->C22:6), Peroxisomal (FAOXC225C226x)
   (4Z,7Z,10Z,13Z,16Z)-docosapentaenoyl-CoA + O2 → H2O2 + 2,4,7,10,13,16-Docosahexenoyl Coenzyme A  (peroxisome)
   Genes: acox1
   Evidence: PMID 18536048, 17458872

249. Fatty Acid Beta Oxidation (C22:6->C22:5), Peroxisomal (FAOXC226C225x)
   H+ + NADPH + 2,4,7,10,13,16-Docosahexenoyl Coenzyme A → NADP+ + 3,7,10,13,16-Docosapentenoyl Coenzyme A  (peroxisome)
   Genes: decr2
   Evidence: PMID 11514237

250. Isomerization (C22:5), Peroxisomal (FAOXC225x)
   3,7,10,13,16-Docosapentenoyl Coenzyme A → 2,7,10,13,16-Docosapentenoyl Coenzyme A  (peroxisome)
   Genes: eci2 or ehhadh
   Evidence: PMID 2303409, 10419495

251. Fatty Acid Beta Oxidation (C22:5->C20:4), Peroxisomal (FAOXC225C204x)
   CoA + H2O + NAD+ + 2,7,10,13,16-Docosapentenoyl Coenzyme A → acetyl-CoA + H+ + NADH + 5,8,11,14-Eicosatetraenoyl Coenzyme A  (peroxisome)
   Genes: hsd17b4 and ehhadh and acaa1
   Evidence: PMID 20064629

252. Fatty Acid Beta Oxidation (C20:4->C20:5), Peroxisomal (FAOXC204C205x)
   O2 + 5,8,11,14-Eicosatetraenoyl Coenzyme A → H2O2 + 2,5,8,11,14-Eicosapentaenoyl Coenzyme A  (peroxisome)
   Genes: acox1
   Evidence: PMID 18536048, 17458872

253. Fatty Acid Beta Oxidation (C20:5->C18:4), Peroxisomal (FAOXC205C184x)
   CoA + H2O + NAD+ + 2,5,8,11,14-Eicosapentaenoyl Coenzyme A → acetyl-CoA + H+ + NADH + 3,6,9,12-Octadecatetraenoyl Coenzyme A  (peroxisome)
   Genes: hsd17b4 and ehhadh and acaa1
   Evidence: PMID 20064629

254. Isomerization (C18:4), Peroxisomal (FAOXC184x)
   3,6,9,12-Octadecatetraenoyl Coenzyme A → 2,6,9,12-Octadecatetraenoyl Coenzyme A  (peroxisome)
   Genes: eci2 or ehhadh
   Evidence: PMID 2303409, 10419495

255. Fatty Acid Beta Oxidation (C18:4->C16:3), Peroxisomal (FAOXC184C163x)
   CoA + H2O + NAD+ + 2,6,9,12-Octadecatetraenoyl Coenzyme A → acetyl-CoA + H+ + NADH + 4,7,10-Hexadecatrienoyl Coenzyme A  (peroxisome)
   Genes: hsd17b4 and ehhadh and acaa1
   Evidence: PMID 20064629

256. Fatty Acid Beta Oxidation (C16:3->C16:4), Peroxisomal (FAOXC163C164x)
   O2 + 4,7,10-Hexadecatrienoyl Coenzyme A → H2O2 + 2,4,7,10-Hexadecatetraenoyl Coenzyme A  (peroxisome)
   Genes: acox1
   Evidence: PMID 18536048, 17458872

257. Fatty Acid Beta Oxidation (C16:4->C16:3), Peroxisomal (FAOXC164C163x)
   H+ + NADPH + 2,4,7,10-Hexadecatetraenoyl Coenzyme A → NADP+ + 3,7,10-Hexadecatrienoyl Coenzyme A  (peroxisome)
   Genes: decr2
   Evidence: PMID 11514237

258. Isomerization (C16:3), Peroxisomal (FAOXC163x)
   3,7,10-Hexadecatrienoyl Coenzyme A → 2,7,10-Hexadecatrienoyl Coenzyme A  (peroxisome)
   Genes: eci2 or ehhadh
   Evidence: PMID 2303409, 10419495

259. Fatty Acid Beta Oxidation (C16:3->C14:2), Peroxisomal (FAOXC163C142x)
   CoA + H2O + NAD+ + 2,7,10-Hexadecatrienoyl Coenzyme A → acetyl-CoA + H+ + NADH + 5,8-Tetradecadienoyl Coenzyme A  (peroxisome)
   Genes: hsd17b4 and ehhadh and acaa1
   Evidence: PMID 20558530

260. Fatty Acid Beta Oxidation (C14:2->C12:2), Peroxisomal (FAOXC142C122x)
   CoA + H2O + NAD+ + O2 + 5,8-Tetradecadienoyl Coenzyme A → acetyl-CoA + H+ + H2O2 + NADH + 3,6-Dodecadienoyl Coenzyme A  (peroxisome)
   Genes: hsd17b4 and ehhadh and acox1 and acaa1
   Evidence: PMID 20558530

261. Isomerization (C12:2), Peroxisomal (FAOXC122x)
   3,6-Dodecadienoyl Coenzyme A → 2,6-Dodecadienoyl Coenzyme A  (peroxisome)
   Genes: eci2 or ehhadh
   Evidence: PMID 2303409, 10419495

262. Fatty Acid Beta Oxidation (C12:2->C10:1), Peroxisomal (FOAXC122C101x)
   CoA + H2O + NAD+ + 2,6-Dodecadienoyl Coenzyme A → 4-cis-decenoyl-CoA + acetyl-CoA + H+ + NADH  (peroxisome)
   Genes: hsd17b4 and ehhadh and acaa1
   Evidence: PMID 20558530

263. RE1519X, EC 1.3.99.13
   4-cis-decenoyl-CoA + FAD → 2-trans-4-cis-decadienoyl-CoA + FADH2  (peroxisome)
   Genes: acox3 or acox1
   Evidence: PMID 10407780, 11356167, 8973539

264. Fatty Acid Beta Oxidation (C10:2->C10:1), Peroxisomal (FAOXC102C101x)
   2-trans-4-cis-decadienoyl-CoA + H+ + NADPH → NADP+ + trans-3-decenoyl-CoA  (peroxisome)
   Genes: decr2
   Evidence: PMID 11514237

265. Fatty Acid Beta Oxidation (C10:1->C10:2), Peroxisomal (FAOXC101C102x)
   4-cis-decenoyl-CoA + O2 → 2-trans-4-cis-decadienoyl-CoA + H2O2  (peroxisome)
   Genes: acox1
   Evidence: PMID 18536048, 17458872

266. Beta Oxidation of Long Chain Fatty Acid (FAOXC246226x), EC 4.2.1.74
   (6Z,9Z,12Z,15Z,18Z,21Z)-tetracosahexaenoyl-CoA + CoA + H2O + NAD+ + O2 → (4Z,7Z,10Z,13Z,16Z,19Z)-docosahexaenoyl-CoA + acetyl-CoA + H+ + H2O2 + NADH  (peroxisome)
   Genes: (hsd17b4 and acox1 and acaa1) or (ehhadh and acox1 and acaa1)

267. Beta Oxidation of Long Chain Fatty Acid (FAOXC226205x), EC 4.2.1.74
   (4Z,7Z,10Z,13Z,16Z,19Z)-docosahexaenoyl-CoA + CoA + H2O + NAD+ → acetyl-CoA + H+ + NADH + (5Z,8Z,11Z,14Z,17Z)-eicosapentaenoyl-CoA  (peroxisome)
   Genes: (hsd17b4 and acox1 and acaa1) or (ehhadh and acox1 and acaa1)